# Lipid metabolism > glycerolipid biosynthesis > phosphatidylcholine > choline homeostasis > choline kinase

Organism: Vaccinium macrocarpon
Source: MapMan bin assignment (PLAZA 5.0)

Genes assigned to this bin (2):
- vmacro01499
- vmacro13774

Identifier: 5.2.5.5.2
Parent bin: Lipid metabolism > glycerolipid biosynthesis > phosphatidylcholine > choline homeostasis
